Organism: Kutzneria kofuensis. Proteins placed by automatic annotation (unreviewed entries).

Sub-pathway: 7,8-diaminononanoate from 8-amino-7-oxononanoate (SAM route)
Step 1 of 1: adenosylmethionine--8-amino-7-oxononanoate transaminase (EC 2.6.1.62). Genes: bioA (BJ998_005525, A0A7W9KKP8)
  (8S)-8-amino-7-oxononanoate + S-adenosyl-L-methionine = S-adenosyl-4-methylsulfanyl-2-oxobutanoate + (7R,8S)-7,8-diammoniononanoate [RHEA:16861]

Sub-pathway: biotin from 7,8-diaminononanoate
Step 1 of 2: dethiobiotin synthase (EC 6.3.3.3). Genes: bioD (BJ998_005526, A0A7W9KKR0)
  (7R,8S)-7,8-diammoniononanoate + CO2 + ATP = (4R,5S)-dethiobiotin + ADP + phosphate + 3 H(+) [RHEA:15805]
Step 2 of 2: biotin synthase (EC 2.8.1.6). Genes: bioB (BJ998_005527, A0A7W9KKP5)
  (4R,5S)-dethiobiotin + (sulfur carrier)-SH + 2 reduced [2Fe-2S]-[ferredoxin] + 2 S-adenosyl-L-methionine = (sulfur carrier)-H + biotin + 2 5'-deoxyadenosine + 2 L-methionine + 2 oxidized [2Fe-2S]-[ferredoxin] [RHEA:22060]

Pathway: biotin biosynthesis (cofactor biosynthesis) in Kutzneria kofuensis.
